CTP biosynthesis via de novo pathway in Rubripirellula lacrimiformis

Class: Pyrimidine metabolism. Proteins placed by automatic annotation (unreviewed entries).

Sub-pathway: UDP from UMP (UMPK route)
Step 1 of 1: UMP kinase (EC 2.7.4.22). Genes: pyrH (K227x_43630, A0A517NFR1)
  UMP + ATP = UDP + ADP [RHEA:24400]

Sub-pathway: CTP from UDP
Step 2 of 2: CTP synthase (glutamine hydrolyzing) (EC 6.3.4.2). Genes: pyrG (K227x_10030, A0A517N664)
  UTP + L-glutamine + ATP + H2O = CTP + L-glutamate + ADP + phosphate + 2 H(+) [RHEA:26426]
  L-glutamine + H2O = L-glutamate + NH4(+) [RHEA:15889]
  UTP + NH4(+) + ATP = CTP + ADP + phosphate + 2 H(+) [RHEA:16597]
